Activation of PKB

Organism: Danio rerio
Source: Reactome R-DRE-165158; GO: positive regulation of phosphatidylinositol 3-kinase/protein kinase B signal transduction (GO:0051897)

Inferred computationally, by protein orthology, from the curated human pathway; names of forms and residue numbers follow that pathway's proteins.

Evidence (PubMed): 9395488, 9079675, 8978681, 15784165, 10421571, 8645147

Part of: PI3K Cascade

Steps in order:

(1) AKT2 binds PIP3
Inputs: PIP3 [plasma membrane] + AKT2:THEM4,TRIB3 [cytosol]
Outputs: AKT2:PIP3 [plasma membrane] + TRIB3 [cytosol]
Where:
  PIP3 = 1-phosphatidyl-1D-myo-inositol 3,4,5-trisphosphate(7-)
  AKT2:THEM4,TRIB3 = complex of AKT2, TRIB3
  AKT2:PIP3 = complex of AKT2, PIP3
Evidence (PubMed): 12791994, 9679957, 11598301, 8645147, 9445477
Follows, from another pathway: PI3K-containing complexes phosphorylate PIP2 to PIP3 (in PI3K Cascade)
Next: step 3

(2) PDPK1 binds PIP3
Inputs: PIP3 + PDPK1 (pdpk1b)
Outputs: PDPK1:PIP3
Compartment: plasma membrane
Where:
  PDPK1:PIP3 = complex of PIP3, PDPK1 (pdpk1b)
Evidence (PubMed): 9637919, 9895304
Follows, from another pathway: PI3K-containing complexes phosphorylate PIP2 to PIP3 (in PI3K Cascade)
Next: step 3

(3) PDPK1 phosphorylates AKT2
Inputs: AKT2:PIP3 [plasma membrane] + 2 ATP [cytosol]
Outputs: p-T309,S474-AKT2:PIP3 [plasma membrane] + 2 ADP [cytosol]
Enzyme or catalyst: PDPK1:PIP3 [plasma membrane], protein serine/threonine kinase activity (EC 2.7.11.-)
Where:
  p-T309,S474-AKT2:PIP3 = complex of PIP3, p-T309,S474-AKT2 (akt2)
  p-T309,S474-AKT2 (akt2): with O-phospho-L-threonine at 309, O-phospho-L-serine at 474
Evidence (PubMed): 15890450, 9094314, 9228007

Participating genes (3): akt2, pdpk1b, trib3